Riboflavin biosynthesis in Anaplasma phagocytophilum str. HZ

Class: Cofactor biosynthesis. Proteins placed by automatic annotation (unreviewed entries).

Sub-pathway: 2-hydroxy-3-oxobutyl phosphate from D-ribulose 5-phosphate
Step 1 of 1: 3,4-dihydroxy-2-butanone-4-phosphate synthase (EC 4.1.99.12). Genes: ribB (APH_1332, Q2GIG4)
  D-ribulose 5-phosphate = (2S)-2-hydroxy-3-oxobutyl phosphate + formate + H(+) [RHEA:18457]

Sub-pathway: 5-amino-6-(D-ribitylamino)uracil from GTP
Step 1 of 4: GTP cyclohydrolase II (EC 3.5.4.25). Genes: APH_1319 (F5GUP2), ribA (APH_1314, Q2GIH6)
  GTP + 4 H2O = 2,5-diamino-6-hydroxy-4-(5-phosphoribosylamino)-pyrimidine + formate + 2 phosphate + 3 H(+) [RHEA:23704]
Step 2 of 4: diaminohydroxyphosphoribosylaminopyrimidine deaminase (EC 3.5.4.26); 5-amino-6-(5-phosphoribosylamino)uracil reductase (EC 1.1.1.193). Genes: ribD (APH_0037, Q2GLT0)
  2,5-diamino-6-hydroxy-4-(5-phosphoribosylamino)-pyrimidine + H2O + H(+) = 5-amino-6-(5-phospho-D-ribosylamino)uracil + NH4(+) [RHEA:21868]
  5-amino-6-(5-phospho-D-ribitylamino)uracil + NADP(+) = 5-amino-6-(5-phospho-D-ribosylamino)uracil + NADPH + H(+) [RHEA:17845]

Sub-pathway: riboflavin from 2-hydroxy-3-oxobutyl phosphate and 5-amino-6-(D-ribitylamino)uracil
Step 1 of 2: 6,7-dimethyl-8-ribityllumazine synthase (EC 2.5.1.78). Genes: ribH (APH_0539, Q2GKG9)
  (2S)-2-hydroxy-3-oxobutyl phosphate + 5-amino-6-(D-ribitylamino)uracil = 6,7-dimethyl-8-(1-D-ribityl)lumazine + phosphate + 2 H2O + H(+) [RHEA:26152]
